A KEGG organism pathway
Organism: Callithrix jacchus (white-tufted-ear marmoset) (Eukaryotes > Animals > Mammals > Primates)
Projected from a reference pathway through KEGG orthologs, so not all of it need apply to this organism.

Interactions and regulation (reference wiring, genes placed by orthology)
- Key: -> activation, -| inhibition, => induced expression, =| repressed expression, --- binding, -+- dissociation, ..> indirect effect, -/- lost interaction, ... state change.
- GRM7 -> GNAI1 group (GNAI1, GNAI2, GNAI3, GNAO1, GNB1, GNB2, GNB3, GNB4, GNB5, GNG2, GNG3, GNG4, GNG7, GNG8, GNG10, GNG11, GNG12, GNG14, GNG13, GNGT1, GNGT2, LOC103787193, 108590740 [GNG5], LOC108593490, 118150544 [GNG5], LOC128930422, 108588980 [GNG10])
- GNAI1 group -> KCNJ3
- GNAI1 group -| ADCY1 group (ADCY1, ADCY2, ADCY3, ADCY4, ADCY5, ADCY6, ADCY7, ADCY8, ADCY9); CACNA1A
- ADCY1 group -> 3',5'-Cyclic AMP
- 3',5'-Cyclic AMP -> PRKACG group (PRKACG, PRKACA, PRKACB, 100407753 [PKA], 100408115 [PKA], 100409206 [PKA], 118151333 [PKA])
- KCNJ3 -| CACNA1A
- LZTS3 --- SHANK1/SHANK3/SHANK2
- SHANK1/SHANK3/SHANK2 --- HOMER3/HOMER1/HOMER2
- HOMER3/HOMER1/HOMER2 --- HOMER3/HOMER1/HOMER2
- HOMER3/HOMER1/HOMER2 --- GRM1/GRM5
- GRM1/GRM5 -> GRIN1 group (GRIN1, GRIN2A, GRIN2B, GRIN2C, GRIN2D, GRIN3A, GRIN3B); TRPC1; GNAQ; GNAS/103787209 [GNAS]
- GRM1/GRM5 --- HOMER3/HOMER1/HOMER2
- GRM1/GRM5 --- NCDN
- GRIN1 group --- DLG4
- DLG4 --- DLGAP1
- DLGAP1 --- SHANK1/SHANK3/SHANK2
- GNAS/103787209 [GNAS] -> ADCY1 group
- ADCY1 group -> L-Glutamine
- L-Glutamine -> PRKACG group
- GNAQ -> PLCB2 group (PLCB2, PLCB3, PLCB1, PLCB4)
- PLCB2 group -> D-myo-Inositol 1,4,5-trisphosphate; Diacylglycerol
- Diacylglycerol -> PRKCA/PRKCB/PRKCG
- PRKCA/PRKCB/PRKCG -> PLA2G4F group (PLA2G4F, PLA2G4D, PLA2G4E, PLA2G4A, PLA2G4B); PLD2/PLD1; MAPK1/MAPK3
- D-myo-Inositol 1,4,5-trisphosphate -> ITPR1/ITPR2/100390843 [ITPR3]
- HOMER3/HOMER1/HOMER2 --- ITPR1/ITPR2/100390843 [ITPR3]
- PPP3CA group (PPP3CA, PPP3CC, PPP3CB, PPP3R1, PPP3R2) -> GRM1/GRM5
- L-Glutamate -> GRM5; GRM3; GRM4/GRM8; GRM2/GRM3; GRIK1 group (GRIK1, GRIK2, GRIK3, GRIK4, GRIK5); GRIA1 group (GRIA1, GRIA2, GRIA3, GRIA4); GRIN1 group; GRM1/GRM5; GRM4/GRM6; GRM7/GRM8
- GRM2/GRM3 -> GNAI1 group; GRK3/GRK2
- GRM4/GRM8 -> GNAI1 group
- GRM2/GRM3 -> GNAI2 group (GNAI1, GNAI2, GNAI3, GNAO1)
- GNAI2 group -| ADCY1 group
- GRM7/GRM8 -> GNAI2 group
- GRM4/GRM6 -> GNAI2 group
- Calcium cation -> PRKCA/PRKCB/PRKCG

Genes
- GRK3 (100396838): beta-adrenergic receptor kinase 2 isoform X1 [K00910; EC 2.7.11.15]
- GRK2 (118145540): beta-adrenergic receptor kinase 1 [K00910; EC 2.7.11.15]
- PLD2 (100391217): phospholipase D2 isoform X1 [K01115; EC 3.1.4.4]
- PLD1 (100397093): phospholipase D1 isoform X1 [K01115; EC 3.1.4.4]
- GLS2 (100385124): glutaminase liver isoform, mitochondrial isoform X1 [K01425; EC 3.5.1.2]
- GLS (100395945): glutaminase kidney isoform, mitochondrial isoform X1 [K01425; EC 3.5.1.2]
- GLUL (100405813): glutamine synthetase isoform X2 [K01915; EC 6.3.1.2]
- PRKCA (100391814): protein kinase C alpha type [K02677; EC 2.7.11.13]
- CACNA1A (100390599): voltage-dependent P/Q-type calcium channel subunit alpha-1A isoform X1 [K04344]
- PRKACG (100392123): LOW QUALITY PROTEIN: cAMP-dependent protein kinase catalytic subunit gamma [K04345; EC 2.7.11.11]
- PRKACA (100400737): LOW QUALITY PROTEIN: cAMP-dependent protein kinase catalytic subunit alpha [K04345; EC 2.7.11.11]
- PRKACB (100407692): cAMP-dependent protein kinase catalytic subunit beta isoform X1 [K04345; EC 2.7.11.11]
- 100407753: cAMP-dependent protein kinase catalytic subunit alpha [K04345; EC 2.7.11.11]
- 100408115: cAMP-dependent protein kinase catalytic subunit gamma-like [K04345; EC 2.7.11.11]
- 100409206: cAMP-dependent protein kinase catalytic subunit gamma-like [K04345; EC 2.7.11.11]
- 118151333: cAMP-dependent protein kinase catalytic subunit alpha-like [K04345; EC 2.7.11.11]
- GNG12 (100394978): guanine nucleotide-binding protein G(I)/G(S)/G(O) subunit gamma-12 [K04347]
- GNG14 (100396640): LOW QUALITY PROTEIN: putative guanine nucleotide-binding protein G(I)/G(S)/G(O) subunit gamma-14 [K04347]
- PPP3CA (100386369): protein phosphatase 3 catalytic subunit alpha isoform X1 [K04348; EC 3.1.3.16]
- PPP3CC (100386452): serine/threonine-protein phosphatase 2B catalytic subunit gamma isoform isoform X5 [K04348; EC 3.1.3.16]
- PPP3CB (100387059): serine/threonine-protein phosphatase 2B catalytic subunit beta isoform isoform X4 [K04348; EC 3.1.3.16]
- MAPK1 (100400700): mitogen-activated protein kinase 1 [K04371; EC 2.7.11.24]
- MAPK3 (100404815): mitogen-activated protein kinase 3 [K04371; EC 2.7.11.24]
- GNAO1 (100389396): guanine nucleotide-binding protein G(o) subunit alpha isoform X1 [K04534]
- GNAO1 (103789429): guanine nucleotide-binding protein G(o) subunit alpha-like [K04534]
- GNB1 (100412968): guanine nucleotide-binding protein G(I)/G(S)/G(T) subunit beta-1 isoform X2 [K04536]
- GNB2 (100395033): guanine nucleotide-binding protein G(I)/G(S)/G(T) subunit beta-2 [K04537]
- GNB4 (100395633): guanine nucleotide-binding protein subunit beta-4 isoform X1 [K04538]
- GNB5 (100415506): guanine nucleotide-binding protein subunit beta-5 isoform X2 [K04539]
- GNG3 (100397915): guanine nucleotide-binding protein G(I)/G(S)/G(O) subunit gamma-3 [K04540]
- GNG4 (100411028): guanine nucleotide-binding protein G(I)/G(S)/G(O) subunit gamma-4 [K04541]
- LOC103787193 (103787193): guanine nucleotide-binding protein G(I)/G(S)/G(O) subunit gamma-5 [K04542]
- 108590740: guanine nucleotide-binding protein G(I)/G(S)/G(O) subunit gamma-5-like [K04542]
- LOC108593490 (108593490): guanine nucleotide-binding protein G(I)/G(S)/G(O) subunit gamma-5-like [K04542]
- 118150544: guanine nucleotide-binding protein G(I)/G(S)/G(O) subunit gamma-5-like [K04542]
- LOC128930422 (128930422): guanine nucleotide-binding protein G(I)/G(S)/G(O) subunit gamma-5 [K04542]
- GNG7 (100411155): guanine nucleotide-binding protein G(I)/G(S)/G(O) subunit gamma-7 [K04543]
- GNG8 (108589488): guanine nucleotide-binding protein G(I)/G(S)/G(O) subunit gamma-8 [K04544]
- GNG10 (100385281): guanine nucleotide-binding protein G(I)/G(S)/G(O) subunit gamma-10 [K04545]
- 108588980: guanine nucleotide-binding protein G(I)/G(S)/G(O) subunit gamma-10-like [K04545]
- GNG11 (100412160): guanine nucleotide-binding protein G(I)/G(S)/G(O) subunit gamma-11 [K04546]
- GNG13 (108594009): guanine nucleotide-binding protein G(I)/G(S)/G(O) subunit gamma-13 [K04547]
- GNGT1 (100412503): guanine nucleotide-binding protein G(T) subunit gamma-T1 [K04548]
- GNGT2 (100394732): guanine nucleotide-binding protein G(I)/G(S)/G(O) subunit gamma-T2 [K04549]
- GRM1 (100410312): metabotropic glutamate receptor 1 isoform X1 [K04603]
- GRM5 (100400074): metabotropic glutamate receptor 5 isoform X1 [K04604]
- GRM2 (100413741): metabotropic glutamate receptor 2 isoform X1 [K04605]
- GRM3 (100408550): metabotropic glutamate receptor 3 [K04606]
- GRM4 (103791155): metabotropic glutamate receptor 4 [K04607]
- GRM6 (100395536): metabotropic glutamate receptor 6 isoform X1 [K04608]
- GRM7 (100390090): metabotropic glutamate receptor 7 isoform X3 [K04609]
- GRM8 (100390040): metabotropic glutamate receptor 8 isoform X1 [K04610]
- GNAI1 (100388113): guanine nucleotide-binding protein G(i) subunit alpha-1 [K04630]
- GNAI2 (100404474): guanine nucleotide-binding protein G(i) subunit alpha-2 isoform X1 [K04630]
- GNAI3 (100405745): guanine nucleotide-binding protein G(i) subunit alpha-3 isoform X1 [K04630]
- GNAS (100408515): guanine nucleotide-binding protein G(s) subunit alpha isoforms XLas isoform X2 [K04632]
- 103787209: guanine nucleotide-binding protein G(s) subunit alpha [K04632]
- GNAQ (100403006): guanine nucleotide-binding protein G(q) subunit alpha isoform X2 [K04634]
- CACNA1C (100406735): voltage-dependent L-type calcium channel subunit alpha-1C isoform X36 [K04850]
- CACNA1D (100397940): voltage-dependent L-type calcium channel subunit alpha-1D isoform X11 [K04851]
- ITPR1 (100385763): inositol 1,4,5-trisphosphate receptor type 1 [K04958]
- ITPR2 (118144170): inositol 1,4,5-trisphosphate receptor type 2 isoform X1 [K04959]
- 100390843: inositol 1,4,5-trisphosphate receptor type 3 isoform X1 [K04960]
- TRPC1 (100411136): short transient receptor potential channel 1 isoform X1 [K04964]
- KCNJ3 (100410336): G protein-activated inward rectifier potassium channel 1 isoform X2 [K04997]
- GRIA1 (100389125): glutamate receptor 1 isoform X1 [K05197]
- GRIA2 (100392029): glutamate receptor 2 isoform X2 [K05198]
- GRIA3 (100399063): glutamate receptor 3 isoform X1 [K05199]
- GRIA4 (100398622): glutamate receptor 4 isoform X4 [K05200]
- GRIK1 (100385676): glutamate receptor, ionotropic kainate 1 [K05201]
- GRIK2 (100399182): glutamate receptor, ionotropic kainate 2 [K05202]
- GRIK3 (100394506): glutamate receptor, ionotropic kainate 3 [K05203]
- GRIK4 (100388241): glutamate receptor, ionotropic kainate 4 [K05204]
- GRIK5 (100385798): glutamate receptor, ionotropic kainate 5 [K05205]
- GRIN1 (100413857): glutamate receptor ionotropic, NMDA 1 isoform X1 [K05208]
- GRIN2A (100411569): glutamate receptor ionotropic, NMDA 2A isoform X2 [K05209]
- GRIN2B (100415252): glutamate receptor ionotropic, NMDA 2B isoform X1 [K05210]
- GRIN2C (100388195): glutamate receptor ionotropic, NMDA 2C isoform X4 [K05211]
- GRIN2D (100401859): glutamate receptor ionotropic, NMDA 2D isoform X1 [K05212]
- GRIN3A (100395984): glutamate receptor ionotropic, NMDA 3A [K05213]
- GRIN3B (100392161): glutamate receptor ionotropic, NMDA 3B isoform X1 [K05214]
- SLC1A1 (100410508): solute carrier family 1 (neuronal/epithelial high affinity glutamate transporter), member 1 [K05612]
- SLC1A2 (100391501): solute carrier family 1 (glial high affinity glutamate transporter), member 2 [K05613]
- SLC1A3 (100408230): solute carrier family 1 (glial high affinity glutamate transporter), member 3 [K05614]
- SLC1A6 (100404384): solute carrier family 1 (high affinity glutamate/aspartate transporter), member 6 [K05617]
- SLC1A7 (100388575): solute carrier family 1 (glutamate transporter), member 7 [K05618]
- PLCB2 (100386921): 1-phosphatidylinositol 4,5-bisphosphate phosphodiesterase beta-2 isoform X1 [K05858; EC 3.1.4.11]
- PLCB3 (100400803): 1-phosphatidylinositol 4,5-bisphosphate phosphodiesterase beta-3 isoform X1 [K05858; EC 3.1.4.11]
- PLCB1 (100409716): 1-phosphatidylinositol 4,5-bisphosphate phosphodiesterase beta-1 isoform X1 [K05858; EC 3.1.4.11]
- PLCB4 (100410075): 1-phosphatidylinositol 4,5-bisphosphate phosphodiesterase beta-4 isoform X3 [K05858; EC 3.1.4.11]
- PPP3R1 (100388148): calcineurin subunit B type 1 [K06268]
- PPP3R2 (100392986): calcineurin subunit B type 2 [K06268]
- GNB3 (100407336): guanine nucleotide-binding protein G(I)/G(S)/G(T) subunit beta-3 [K07825]
- GNG2 (100391372): guanine nucleotide-binding protein G(I)/G(S)/G(O) subunit gamma-2 [K07826]
- ADCY1 (100394265): adenylate cyclase type 1 [K08041; EC 4.6.1.1]
- ADCY2 (100385658): adenylate cyclase type 2 [K08042; EC 4.6.1.1]
- ADCY3 (100415165): adenylate cyclase type 3 isoform X1 [K08043; EC 4.6.1.1]
- ADCY4 (100415141): adenylate cyclase type 4 isoform X1 [K08044; EC 4.6.1.1]
- ADCY5 (100412782): adenylate cyclase type 5 isoform X1 [K08045; EC 4.6.1.1]
- ADCY6 (100406617): adenylate cyclase type 6 isoform X1 [K08046; EC 4.6.1.1]
- ADCY7 (100404620): adenylate cyclase type 7 isoform X1 [K08047; EC 4.6.1.1]
- ADCY8 (100404484): adenylate cyclase type 8 isoform X1 [K08048; EC 4.6.1.1]
- ADCY9 (100405403): adenylate cyclase type 9 isoform X2 [K08049; EC 4.6.1.1]
- DLG4 (100398576): disks large homolog 4 isoform X7 [K11828]
- SLC17A8 (100406370): MFS transporter, ACS family, solute carrier family 17 (sodium-dependent inorganic phosphate cotransporter), member 6/7/8 [K12302]
- SLC17A7 (100410190): MFS transporter, ACS family, solute carrier family 17 (sodium-dependent inorganic phosphate cotransporter), member 6/7/8 [K12302]
- SLC17A6 (100412993): MFS transporter, ACS family, solute carrier family 17 (sodium-dependent inorganic phosphate cotransporter), member 6/7/8 [K12302]
- SLC38A3 (100404105): solute carrier family 38 (sodium-coupled neutral amino acid transporter), member 3 [K13576]
- SLC38A2 (100398972): solute carrier family 38 (sodium-coupled neutral amino acid transporter), member 2 [K14207]
- SLC38A1 (100399331): solute carrier family 38 (sodium-coupled neutral amino acid transporter), member 1 [K14990]
- DLGAP1 (100411338): discs, large-associated protein 1 [K15008]
- SHANK1 (100401363): SH3 and multiple ankyrin repeat domains protein [K15009]
- SHANK3 (100405926): SH3 and multiple ankyrin repeat domains protein [K15009]
- SHANK2 (100412179): SH3 and multiple ankyrin repeat domains protein [K15009]
- HOMER3 (100389882): homer protein homolog 3 isoform X1 [K15010]
- HOMER1 (100392638): homer protein homolog 1 isoform X2 [K15010]
- HOMER2 (100396179): homer protein homolog 2 isoform X6 [K15010]
- PLA2G4F (100391709): LOW QUALITY PROTEIN: cytosolic phospholipase A2 zeta [K16342; EC 3.1.1.4]
- PLA2G4D (100400789): cytosolic phospholipase A2 delta [K16342; EC 3.1.1.4]
- PLA2G4E (100401154): cytosolic phospholipase A2 epsilon [K16342; EC 3.1.1.4]
- PLA2G4A (100402439): cytosolic phospholipase A2 isoform X1 [K16342; EC 3.1.1.4]
- PLA2G4B (118142760): cytosolic phospholipase A2 beta isoform X6 [K16342; EC 3.1.1.4]
- PRKCB (100410136): protein kinase C beta type isoform X1 [K19662; EC 2.7.11.13]
- PRKCG (100404028): protein kinase C gamma type isoform X1 [K19663; EC 2.7.11.13]
- LZTS3 (100390486): leucine zipper putative tumor suppressor 3 [K26472]
- NCDN (100415247): neurochondrin [K27819]

Name of this pathway: Glutamatergic synapse - Callithrix jacchus (white-tufted-ear marmoset)
KEGG pathway cjc04724
Class: Organismal Systems > Nervous system
